Organism: Rattus norvegicus (translated from human by orthology)
Evidence: text mining, prediction, high-throughput screens or automatic expansion of pathway diagrams; not curated as such by hand

Text-mined or predicted regulation:
- Transcription factors without a cited paper, each regulates transcription of [this gene product]: A6K2T4, Esr2 [ReMap, DoRothEA confidence D]; A6KC47, E2f4, Egr1, Esr1, Ets1, Gata2, Hnf4a, Mitf, Prdm14, Spi1, Tal1, Tfap2c [PAZAR, DoRothEA confidence D]
- Phosphorylation at Ser183 by A0A8I5ZXM5 [Sparser; PMID 30995277]
- Phosphorylation at Ser194 by [this gene product] [Sparser; PMID 20940393]

Target: Rala
Identifier: P63322
Protein name: Ras-related protein Ral-A